# Cyanoamino acid metabolism - Streptomyces parvus
KEGG pathway spaz00460
Organism: Streptomyces parvus (Prokaryotes > Bacteria > Actinomycetota > Streptomyces)
Derived from the reference map by orthology, which does not show that the pathway is active here.
Only part of this genome's gene assignments is listed here.
Class: Metabolism > Metabolism of other amino acids

## Reactions
* 3-Cyano-L-alanine => gamma-Glutamyl-beta-cyanoalanine. 3-Cyano-L-alanine + L-Glutamate <=> gamma-Glutamyl-beta-cyanoalanine + H2O (R03970, EC 2.3.2.2). Catalysed by gamma-glutamyltranspeptidase / glutathione hydrolase: ggt (ABXI76_04975).
* 3-Aminopropiononitrile => gamma-Glutamyl-beta-aminopropiononitrile. 3-Aminopropiononitrile + L-Glutamate <=> gamma-Glutamyl-beta-aminopropiononitrile + H2O (R03971, EC 2.3.2.2). Catalysed by gamma-glutamyltranspeptidase / glutathione hydrolase: ggt.
* Dhurrin => (S)-4-Hydroxymandelonitrile. Dhurrin + H2O <=> (S)-4-Hydroxymandelonitrile + beta-D-Glucose (R10035, EC 3.2.1.21). Catalysed by beta-glucosidase: ABXI76_15385; beta-glucosidase: ABXI76_09525, ABXI76_24685.
* Glycine <=> L-Serine. 5,10-Methylenetetrahydrofolate + Glycine + H2O <=> Tetrahydrofolate + L-Serine (R00945, EC 2.1.2.1). Catalysed by glycine hydroxymethyltransferase: glyA (ABXI76_04145), glyA (ABXI76_09885), glyA (ABXI76_10595), glyA (ABXI76_10775).
* Prunasin => Mandelonitrile. Prunasin + H2O <=> Mandelonitrile + D-Glucose (R02558, EC 3.2.1.21). Catalysed by beta-glucosidase: ABXI76_15385; beta-glucosidase: ABXI76_09525, ABXI76_24685.
* Amygdalin => Prunasin. Prunasin + D-Glucose <=> Amygdalin + H2O (R02985, EC 3.2.1.21). Catalysed by beta-glucosidase: ABXI76_15385; beta-glucosidase: ABXI76_09525, ABXI76_24685.
* Lotaustralin => (2R)-2-Hydroxy-2-methylbutanenitrile. Lotaustralin + H2O <=> (2R)-2-Hydroxy-2-methylbutanenitrile + beta-D-Glucose (R10039, EC 3.2.1.21). Catalysed by beta-glucosidase: ABXI76_15385; beta-glucosidase: ABXI76_09525, ABXI76_24685.
* Linamarin => Acetone cyanohydrin. Linamarin + H2O <=> Acetone cyanohydrin + beta-D-Glucose (R10040, EC 3.2.1.21). Catalysed by beta-glucosidase: ABXI76_15385; beta-glucosidase: ABXI76_09525, ABXI76_24685.
